Folate transport and metabolism - Phaeobacter porticola
KEGG pathway php04981
Organism: Phaeobacter porticola (Prokaryotes > Bacteria > Alphaproteobacteria > Phaeobacter)
The steps and any description are KEGG's general ones. This genome's genes are matched to them by orthology.
Class: Organismal Systems > Digestive system

Genes:
- PhaeoP97_02149: 5-formyltetrahydrofolate cycloligase-like protein [K01934; EC 6.3.3.2]
- folA (PhaeoP97_02082): dihydrofolate reductase FolA [K00287; EC 1.5.1.3]
- glyA (PhaeoP97_01184): serine hydroxymethyltransferase GlyA [K00600; EC 2.1.2.1]
- PhaeoP97_02329: putative serine hydroxymethyltransferase [K00600; EC 2.1.2.1]
- thyA (PhaeoP97_02083): thymidylate synthase ThyA [K00560; EC 2.1.1.45]
- PhaeoP97_01335: putative homocysteine S-methyltransferase [K00548; EC 2.1.1.13]
- PhaeoP97_01613: pterin binding domain-containing protein [K00548; EC 2.1.1.13]

Compounds on the reference map, across all species:
S-Adenosyl-L-methionine; S-Adenosyl-L-homocysteine; L-Methionine; H+; Tetrahydrofolate; Choline; 5,10-Methylenetetrahydrofolate; L-Homocysteine; Phosphatidylcholine; dTMP; dUMP; Dihydrofolate; 5-Methyltetrahydrofolate; 5,10-Methenyltetrahydrofolate; Folate; Betaine; N,N-Dimethylglycine; Methotrexate; Acetylcholine; Folinic acid

Related pathways:
- Pyrimidine metabolism; One carbon pool by folate
